Pathway: Glyoxylate and dicarboxylate metabolism - Chromobacterium violaceum
KEGG pathway cvi00630
Organism: Chromobacterium violaceum (Prokaryotes > Bacteria > Betaproteobacteria > Chromobacterium)
Projected from a reference pathway through KEGG orthologs, so not all of it need apply to this organism.
Class: Metabolism > Carbohydrate metabolism

[Glyoxylate cycle (module M00012, complete in this genome)]
1) Acetyl-CoA + Oxaloacetate <=> Citrate. Citrate + CoA <=> Acetyl-CoA + H2O + Oxaloacetate (R00351, EC 2.3.3.1). Catalysed by citrate synthase: gtlA (CV_1070).
2) Citrate <=> cis-Aconitate. Citrate <=> cis-Aconitate + H2O (R01325, EC 4.2.1.3). Catalysed by aconitate hydratase: acnA1 (CV_1121); aconitate hydratase 2 / 2-methylisocitrate dehydratase: acnB (CV_2470).
3) cis-Aconitate <=> Isocitrate. Isocitrate <=> cis-Aconitate + H2O (R01900, EC 4.2.1.3). Catalysed by aconitate hydratase: acnA1; aconitate hydratase 2 / 2-methylisocitrate dehydratase: acnB.
4) Isocitrate => Glyoxylate. Isocitrate <=> Succinate + Glyoxylate (R00479, EC 4.1.3.1). Catalysed by isocitrate/methylisocitrate lyase: aceA (CV_1641).
5) Acetyl-CoA + Glyoxylate <=> (S)-Malate. (S)-Malate + CoA <=> Acetyl-CoA + H2O + Glyoxylate (R00472, EC 2.3.3.9). Catalysed by malate synthase: aceB (CV_3304).
6) (S)-Malate <=> Oxaloacetate. (S)-Malate + NAD+ <=> Oxaloacetate + NADH + H+ (R00342, EC 1.1.1.37). Catalysed by malate dehydrogenase: mdh (CV_1062).

[Further reactions]
Acetyl-CoA => Acetoacetyl-CoA. 2 Acetyl-CoA <=> CoA + Acetoacetyl-CoA (R00238, EC 2.3.1.9). Catalysed by acetyl-CoA C-acetyltransferase: atoB (CV_2088), phaA (CV_2790).
Acetoacetyl-CoA => (R)-3-Hydroxybutanoyl-CoA. (R)-3-Hydroxybutanoyl-CoA + NADP+ <=> Acetoacetyl-CoA + NADPH + H+ (R01977, EC 1.1.1.36). Catalysed by acetoacetyl-CoA reductase: phaB (CV_2364).
(R)-3-Hydroxybutanoyl-CoA => Crotonoyl-CoA. (R)-3-Hydroxybutanoyl-CoA <=> Crotonoyl-CoA + H2O (R03027, EC 4.2.1.55). Catalysed by 3-hydroxybutyryl-CoA dehydratase: CV_3819.
2-Phosphoglycolate => Glycolate. 2-Phosphoglycolate + H2O <=> Glycolate + Orthophosphate (R01334, EC 3.1.3.18). Catalysed by phosphoglycolate phosphatase: CV_1402, CV_1817, gph (CV_2180).
Hydrogen peroxide => Oxygen. 2 Hydrogen peroxide <=> Oxygen + 2 H2O (R00009, EC 1.11.1.6). Catalysed by catalase: katE (CV_3549).
Glycine => L-Serine. 5,10-Methylenetetrahydrofolate + Glycine + H2O <=> Tetrahydrofolate + L-Serine (R00945, EC 2.1.2.1). Catalysed by glycine hydroxymethyltransferase: glyA (CV_1286).
Hydroxypyruvate => D-Glycerate. D-Glycerate + NAD+ <=> Hydroxypyruvate + NADH + H+ (R01388, EC 1.1.1.29, 1.1.1.81). Catalysed by glycerate dehydrogenase: CV_3789; glyoxylate/hydroxypyruvate reductase: CV_1724.
Hydroxypyruvate => D-Glycerate. D-Glycerate + NADP+ <=> Hydroxypyruvate + NADPH + H+ (R01392, EC 1.1.1.79, 1.1.1.81). Catalysed by glyoxylate/hydroxypyruvate reductase: CV_1724.
Glycine => Ammonia. Glycine + Tetrahydrofolate + NAD+ <=> 5,10-Methylenetetrahydrofolate + Ammonia + CO2 + NADH + H+ (R01221, EC 1.4.1.27). Catalysed by glycine cleavage system P protein (glycine dehydrogenase): gcvP (CV_3429); dihydrolipoyl dehydrogenase: lpdA1 (CV_0528), lpdA2 (CV_1074), CV_2037; glycine cleavage system T protein (aminomethyltransferase): gcvT (CV_3431); glycine cleavage system H protein: gcvH (CV_3430).
Formate <=> CO2. Formate + NAD+ <=> H+ + CO2 + NADH (R00519, EC 1.17.1.9). Catalysed by formate dehydrogenase major subunit: fdnG (CV_3839); formate dehydrogenase iron-sulfur subunit: fdoH (CV_3840); formate dehydrogenase subunit gamma: fdoI (CV_3841).
Glycolate <=> Glyoxylate. Glycolate + NADP+ <=> Glyoxylate + NADPH + H+ (R00465, EC 1.1.1.79). Catalysed by glyoxylate/hydroxypyruvate reductase: CV_1724.
Glycolate <=> Glyoxylate. Glycolate + NAD+ <=> Glyoxylate + NADH + H+ (R00717, EC 1.1.1.29). Catalysed by glycerate dehydrogenase: CV_3789.
L-Glutamate => L-Glutamine. ATP + L-Glutamate + Ammonia <=> ADP + Orthophosphate + L-Glutamine (R00253, EC 6.3.1.2). Catalysed by glutamine synthetase: CV_4298, CV_1448, CV_2024, glnA (CV_3589).
D-Glycerate <=> 2-Hydroxy-3-oxopropanoate. D-Glycerate + NAD+ <=> 2-Hydroxy-3-oxopropanoate + NADH + H+ (R01745, EC 1.1.1.60). Catalysed by 2-hydroxy-3-oxopropionate reductase: CV_3870.
D-Glycerate <=> 2-Hydroxy-3-oxopropanoate. D-Glycerate + NADP+ <=> 2-Hydroxy-3-oxopropanoate + NADPH + H+ (R01747, EC 1.1.1.60). Catalysed by 2-hydroxy-3-oxopropionate reductase: CV_3870.
D-Glycerate => 2-Phospho-D-glycerate. D-Glycerate + ATP <=> 2-Phospho-D-glycerate + ADP (R08572, EC 2.7.1.165). Catalysed by glycerate 2-kinase: ttuD (CV_3660).
Acetate => Acetyl-CoA. ATP + Acetate + CoA <=> AMP + Diphosphate + Acetyl-CoA (R00235, EC 6.2.1.1). Catalysed by acetyl-CoA synthetase: acsA (CV_3282).
4-Hydroxy-2-oxoglutarate <=> Pyruvate + Glyoxylate (R00470, EC 4.1.3.42). Catalysed by 2-dehydro-3-deoxyphosphogluconate aldolase / (4S)-4-hydroxy-2-oxoglutarate aldolase: eda (CV_0143).
N-Formylderivatives => Formate. 10-Formyltetrahydrofolate + H2O <=> Formate + Tetrahydrofolate (R00944, EC 3.5.1.10). Catalysed by formyltetrahydrofolate deformylase: purU (CV_1926).

[Modules complete in this genome]
Glyoxylate cycle (M00012)
Glycine cleavage system (M00621)
